Acetyl-CoA biosynthesis in Methylobacterium currus

Class: Metabolic intermediate biosynthesis. Proteins placed by automatic annotation (unreviewed entries).

Sub-pathway: acetyl-CoA from acetate
Step 1 of 2: acetate kinase (EC 2.7.2.1). Genes: ackA (DA075_20865, A0A2R4WND2), ackA (DA075_34195, A0A2R4WWI4)
  acetate + ATP = acetyl phosphate + ADP [RHEA:11352]
